LPS O-antigen biosynthesis in Zobellella taiwanensis

Class: Bacterial outer membrane biogenesis. Proteins placed by automatic annotation (unreviewed entries).

Member: dTDP-4-dehydrorhamnose reductase (EC 1.1.1.133). Genes: C7I36_00685 (A0A2P7RDS8)
  dTDP-beta-L-rhamnose + NADP(+) = dTDP-4-dehydro-beta-L-rhamnose + NADPH + H(+) [RHEA:21796]
